KBase model GCF_000023725.1: Galactose metabolism
Organism: Flavobacteriaceae bacterium 3519-10
3 reactions and 6 genes.
The model file names no subsystems; reactions are grouped by the subsystem or pathway that their identifiers have in BiGG, VMH, KEGG or MetaCyc, so a group may be only a fragment of its pathway.

1. ATP:D-tagatose-6-phosphate 1-phosphotransferase (rxn02314_c0), EC 2.7.1.11, 2.7.1.144, 2.7.1.56
   ATP + D-Tagatose 6-phosphate <=> ADP + H+ + D-Tagatose 1,6-biphosphate  (cytosol)
   Genes: FIC_RS03405

2. UDPglucose 4-epimerase (rxn00214_c0), EC 5.1.3.2
   UDP-glucose <=> UDP-galactose  (cytosol)
   Genes: FIC_RS02920 and FIC_RS09540 and FIC_RS09550 and FIC_RS01590

3. UDP-D-galactopyranose furanomutase (rxn00358_c0), EC 5.4.99.9
   UDP-galactose <=> UDP-D-galacto-1,4-furanose  (cytosol)
   Genes: FIC_RS09480

Genes: FIC_RS03405, FIC_RS02920, FIC_RS09540, FIC_RS09550, FIC_RS01590, FIC_RS09480